Organism: Callithrix jacchus

Receptors in cell-cell communication lists:
- NRXN1: listed by ConnectomeDB2025; inferred from the human pair; PMID 14522992, 16242404, 8576240
- NRXN2: listed by ConnectomeDB2025; inferred from the human pair; PMID 7736595, 8576240
- NRXN3: listed by ConnectomeDB2025; inferred from the human pair; PMID 8576240

Ligand: NLGN1